5-phospho-alpha-D-ribose 1-diphosphate biosynthesis in Methanothrix harundinacea 6Ac

Class: Metabolic intermediate biosynthesis. Proteins placed by automatic annotation (unreviewed entries).

Sub-pathway: 5-phospho-alpha-D-ribose 1-diphosphate from D-ribose 5-phosphate (route I)
Step 1 of 1: ribose-phosphate diphosphokinase (EC 2.7.6.1). Genes: prs (Mhar_0052, G7WK04)
  D-ribose 5-phosphate + ATP = 5-phospho-alpha-D-ribose 1-diphosphate + AMP + H(+) [RHEA:15609]
